# Citrate cycle (TCA cycle) - Thiomonas intermedia
KEGG pathway tin00020
Organism: Thiomonas intermedia (Prokaryotes > Bacteria > Betaproteobacteria > Thiomonas)
Derived from the reference map by orthology, which does not show that the pathway is active here.
Class: Metabolism > Carbohydrate metabolism

The citrate cycle (TCA cycle, Krebs cycle) is an important aerobic pathway for the final steps of the oxidation of carbohydrates and fatty acids. The cycle starts with acetyl-CoA, the activated form of acetate, derived from glycolysis and pyruvate oxidation for carbohydrates and from beta oxidation of fatty acids. The two-carbon acetyl group in acetyl-CoA is transferred to the four-carbon compound of oxaloacetate to form the six-carbon compound of citrate. In a series of reactions two carbons in citrate are oxidized to CO2 and the reaction pathway supplies NADH for use in the oxidative phosphorylation and other metabolic processes. The pathway also supplies important precursor metabolites including 2-oxoglutarate. At the end of the cycle the remaining four-carbon part is transformed back to oxaloacetate. According to the genome sequence data, many organisms seem to lack genes for the full cycle, but contain genes for specific segments.

Citrate cycle (TCA cycle, Krebs cycle) (module M00009, complete in this genome)
(1) Acetyl-CoA + Oxaloacetate <=> Citrate. Citrate + CoA <=> Acetyl-CoA + H2O + Oxaloacetate (R00351, EC 2.3.3.1, 2.3.3.5). Catalysed by citrate synthase: Tint_2335; 2-methylcitrate synthase: Tint_2344.
(2) Citrate <=> Isocitrate. Citrate <=> cis-Aconitate + H2O (R01325, EC 4.2.1.3). Catalysed by aconitate hydratase A / 2-methylisocitrate dehydratase: Tint_2347. Then: Isocitrate <=> cis-Aconitate + H2O (R01900, EC 4.2.1.3). Catalysed by aconitate hydratase A / 2-methylisocitrate dehydratase: Tint_2347. Alternatively: Citrate <=> Isocitrate (R01324, EC 4.2.1.3). Catalysed by aconitate hydratase A / 2-methylisocitrate dehydratase: Tint_2347.
(3) Isocitrate => 2-Oxoglutarate. Isocitrate + NADP+ <=> Oxalosuccinate + NADPH + H+ (R01899, EC 1.1.1.42). Catalysed by isocitrate dehydrogenase: Tint_1393. Then: Oxalosuccinate <=> 2-Oxoglutarate + CO2 (R00268, EC 1.1.1.42). Catalysed by isocitrate dehydrogenase: Tint_1393. Alternatively: Isocitrate + NADP+ <=> 2-Oxoglutarate + CO2 + NADPH + H+ (R00267, EC 1.1.1.42). Catalysed by isocitrate dehydrogenase: Tint_1393. Alternatively: Isocitrate + NAD+ <=> 2-Oxoglutarate + CO2 + NADH + H+ (R00709, EC 1.1.1.41). Catalysed by isocitrate dehydrogenase (NAD+): Tint_2512.
(4) 2-Oxoglutarate + Enzyme N6-(lipoyl)lysine => [Dihydrolipoyllysine-residue succinyltransferase] S-succinyldihydrolipoyllysine. 2-Oxoglutarate + Thiamin diphosphate <=> 3-Carboxy-1-hydroxypropyl-ThPP + CO2 (R00621, EC 1.2.4.2). Catalysed by 2-oxoglutarate dehydrogenase E1 component: Tint_1344. Then: 3-Carboxy-1-hydroxypropyl-ThPP + Enzyme N6-(lipoyl)lysine <=> [Dihydrolipoyllysine-residue succinyltransferase] S-succinyldihydrolipoyllysine + Thiamin diphosphate (R03316, EC 1.2.4.2). Catalysed by 2-oxoglutarate dehydrogenase E1 component: Tint_1344. Alternatively: 2-Oxoglutarate + Enzyme N6-(lipoyl)lysine <=> [Dihydrolipoyllysine-residue succinyltransferase] S-succinyldihydrolipoyllysine + CO2 (R01700, EC 1.2.4.2). Catalysed by 2-oxoglutarate dehydrogenase E1 component: Tint_1344.
(5) [Dihydrolipoyllysine-residue succinyltransferase] S-succinyldihydrolipoyllysine <=> Succinyl-CoA + Enzyme N6-(dihydrolipoyl)lysine. Succinyl-CoA + Enzyme N6-(dihydrolipoyl)lysine <=> CoA + [Dihydrolipoyllysine-residue succinyltransferase] S-succinyldihydrolipoyllysine (R02570, EC 2.3.1.61). Catalysed by 2-oxoglutarate dehydrogenase E2 component (dihydrolipoamide succinyltransferase): Tint_1345.
(6) Enzyme N6-(dihydrolipoyl)lysine <=> Enzyme N6-(lipoyl)lysine. Enzyme N6-(dihydrolipoyl)lysine + NAD+ <=> Enzyme N6-(lipoyl)lysine + NADH + H+ (R07618, EC 1.8.1.4). Catalysed by dihydrolipoyl dehydrogenase: Tint_0057, Tint_1346, Tint_1808, Tint_2305.
(7) Succinyl-CoA <=> Succinate. ATP + Succinate + CoA <=> ADP + Orthophosphate + Succinyl-CoA (R00405, EC 6.2.1.5). Catalysed by succinyl-CoA synthetase alpha subunit: Tint_0803; succinyl-CoA synthetase beta subunit: Tint_0802.
(8) Succinate <=> Fumarate. Quinone + Succinate <=> Hydroquinone + Fumarate (R02164, EC 1.3.5.1). Catalysed by succinate dehydrogenase flavoprotein subunit: Tint_2338; succinate dehydrogenase iron-sulfur subunit: Tint_2337; succinate dehydrogenase cytochrome b subunit: Tint_2340; succinate dehydrogenase membrane anchor subunit: Tint_2339.
(9) Fumarate <=> (S)-Malate. (S)-Malate <=> Fumarate + H2O (R01082, EC 4.2.1.2). Catalysed by fumarate hydratase, class I: Tint_2072; fumarate hydratase, class II: Tint_1698.
(10) (S)-Malate <=> Oxaloacetate. (S)-Malate + NAD+ <=> Oxaloacetate + NADH + H+ (R00342, EC 1.1.1.37). Catalysed by malate dehydrogenase: Tint_2342.

Pyruvate oxidation, pyruvate => acetyl-CoA (module M00307, complete in this genome)
(1) Pyruvate + Thiamin diphosphate => 2-(alpha-Hydroxyethyl)thiamine diphosphate. Pyruvate + Thiamin diphosphate <=> 2-(alpha-Hydroxyethyl)thiamine diphosphate + CO2 (R00014, EC 1.2.4.1). Catalysed by pyruvate dehydrogenase E1 component subunit alpha: Tint_0441; pyruvate dehydrogenase E1 component subunit beta: Tint_0442; pyruvate dehydrogenase E1 component: Tint_2307.
(2) 2-(alpha-Hydroxyethyl)thiamine diphosphate + Enzyme N6-(lipoyl)lysine <=> [Dihydrolipoyllysine-residue acetyltransferase] S-acetyldihydrolipoyllysine + Thiamin diphosphate (R03270, EC 1.2.4.1). Catalysed by pyruvate dehydrogenase E1 component subunit alpha: Tint_0441; pyruvate dehydrogenase E1 component subunit beta: Tint_0442; pyruvate dehydrogenase E1 component: Tint_2307.
(3) [Dihydrolipoyllysine-residue acetyltransferase] S-acetyldihydrolipoyllysine <=> Acetyl-CoA + Enzyme N6-(dihydrolipoyl)lysine. Acetyl-CoA + Enzyme N6-(dihydrolipoyl)lysine <=> CoA + [Dihydrolipoyllysine-residue acetyltransferase] S-acetyldihydrolipoyllysine (R02569, EC 2.3.1.12). Catalysed by pyruvate dehydrogenase E2 component (dihydrolipoyllysine-residue acetyltransferase): Tint_0443, Tint_2306.
  Alternative to steps 1-3: Pyruvate => Acetyl-CoA. Pyruvate + CoA + NAD+ <=> Acetyl-CoA + CO2 + NADH + H+ (R00209, EC 1.2.1.104). Catalysed by pyruvate dehydrogenase E1 component subunit alpha: Tint_0441; pyruvate dehydrogenase E1 component subunit beta: Tint_0442; pyruvate dehydrogenase E1 component: Tint_2307; dihydrolipoyl dehydrogenase: Tint_0057, Tint_1346, Tint_1808, Tint_2305; pyruvate dehydrogenase E2 component (dihydrolipoyllysine-residue acetyltransferase): Tint_0443, Tint_2306.
(4) Enzyme N6-(dihydrolipoyl)lysine <=> Enzyme N6-(lipoyl)lysine. Reaction R07618 (Tint_0057, Tint_1346, Tint_1808, Tint_2305), as in step 6 of module M00009.

Compounds on the reference map, across all species
Pyruvate; Acetyl-CoA; 2-Oxoglutarate; Oxaloacetate; Succinate; Thiamin diphosphate; Phosphoenolpyruvate; Succinyl-CoA; Fumarate; (S)-Malate; Citrate; Isocitrate; cis-Aconitate; 2-(alpha-Hydroxyethyl)thiamine diphosphate; Oxalosuccinate; 3-Carboxy-1-hydroxypropyl-ThPP; Enzyme N6-(lipoyl)lysine; Enzyme N6-(dihydrolipoyl)lysine; [Dihydrolipoyllysine-residue succinyltransferase] S-succinyldihydrolipoyllysine; [Dihydrolipoyllysine-residue acetyltransferase] S-acetyldihydrolipoyllysine

Modules complete in this genome
  Citrate cycle, first carbon oxidation, oxaloacetate => 2-oxoglutarate (M00010)
  Citrate cycle, second carbon oxidation, 2-oxoglutarate => oxaloacetate (M00011)
  Citrate cycle (TCA cycle, Krebs cycle) (M00009)
  Pyruvate oxidation, pyruvate => acetyl-CoA (M00307)
  Methylcitrate cycle (M00982)

Related pathways
  Glycolysis / Gluconeogenesis; Fatty acid biosynthesis; Fatty acid degradation; Oxidative phosphorylation; Arginine biosynthesis; Alanine, aspartate and glutamate metabolism; Valine, leucine and isoleucine degradation; Tyrosine metabolism; D-Amino acid metabolism; Glyoxylate and dicarboxylate metabolism
